Inositol phosphate metabolism - Pseudanabaenococcus habilitatus
KEGG pathway synp00562
Organism: Pseudanabaenococcus habilitatus (Prokaryotes > Bacteria > Cyanobacteriota > Pseudanabaenococcus)
Genes are placed on KEGG's reference pathway by orthology. The organism may not use every step.
Class: Metabolism > Carbohydrate metabolism

## Reactions
- 1D-myo-Inositol 3-phosphate => myo-Inositol. 1D-myo-Inositol 3-phosphate + H2O <=> myo-Inositol + Orthophosphate (R01187, EC 3.1.3.25). Catalysed by myo-inositol-1(or 4)-monophosphatase: Syn7502_01284.
- Inositol 1-phosphate => myo-Inositol. Inositol 1-phosphate + H2O <=> myo-Inositol + Orthophosphate (R01185, EC 3.1.3.25). Catalysed by myo-inositol-1(or 4)-monophosphatase: Syn7502_01284.
- Glycerone phosphate => D-Glyceraldehyde 3-phosphate. D-Glyceraldehyde 3-phosphate <=> Glycerone phosphate (R01015, EC 5.3.1.1). Catalysed by triosephosphate isomerase (TIM): Syn7502_03035.
- myo-Inositol 4-phosphate => myo-Inositol. myo-Inositol 4-phosphate + H2O <=> myo-Inositol + Orthophosphate (R01186, EC 3.1.3.25). Catalysed by myo-inositol-1(or 4)-monophosphatase: Syn7502_01284.
